Transferases: transferring nitrogenous groups (EC 2.6) in the metabolic network rhea_METTH of Methanothermobacter thermautotrophicus (strain ATCC 29096 / DSM 1053 / JCM 10044 / NBRC 100330 / Delta H) (Methanobacterium thermoautotrophicum)

- glutamine--fructose-6-phosphate transaminase (isomerizing): beta-D-fructose 6-phosphate + L-glutamine <=> alpha-D-glucosamine 6-phosphate + L-glutamate [generic compartment 1]. Genes: glmS. EC 2.6.1.16
- branched-chain-amino-acid transaminase: (S)-3-methyl-2-oxopentanoate + L-glutamate <=> L-isoleucine + 2-oxoglutarate [generic compartment 1]. Genes: ilvE. EC 2.6.1.42
- branched-chain-amino-acid transaminase: L-leucine + 2-oxoglutarate <=> 4-methyl-2-oxopentanoate + L-glutamate [generic compartment 1]. Genes: ilvE. EC 2.6.1.42
- acetylornithine transaminase: N-acetyl-L-glutamate 5-semialdehyde + L-glutamate <=> 2-oxoglutarate + N(2)-acetyl-L-ornithine [generic compartment 1]. Genes: MTH_RS06385. EC 2.6.1.11
- histidinol-phosphate transaminase: 2-oxoglutarate + L-histidinol phosphate <=> 3-(imidazol-4-yl)-2-oxopropyl phosphate + L-glutamate [generic compartment 1]. Genes: hisC. EC 2.6.1.9
- branched-chain-amino-acid transaminase: L-valine + 2-oxoglutarate <=> 3-methyl-2-oxobutanoate + L-glutamate [generic compartment 1]. Genes: ilvE. EC 2.6.1.42
- LL-diaminopimelate aminotransferase: 2-oxoglutarate + (2S,6S)-2,6-diaminopimelate <=> H(+) + (S)-2,3,4,5-tetrahydrodipicolinate + L-glutamate + H2O [generic compartment 1]. Genes: MTH_RS00260. EC 2.6.1.83
